Riboflavin metabolism - Desulfoscipio gibsoniae
KEGG pathway dgi00740
Organism: Desulfoscipio gibsoniae (Prokaryotes > Bacteria > Clostridia > Desulfoscipio)
The steps and any description are KEGG's general ones. This genome's genes are matched to them by orthology.
Class: Metabolism > Metabolism of cofactors and vitamins

Riboflavin biosynthesis, plants and bacteria, GTP => riboflavin/FMN/FAD (module M00125, partly present):
1. GTP => 2,5-Diamino-6-(5-phospho-D-ribosylamino)pyrimidin-4(3H)-one. GTP + 4 H2O <=> Formate + 2,5-Diamino-6-(5-phospho-D-ribosylamino)pyrimidin-4(3H)-one + 2 Orthophosphate (R00425, EC 3.5.4.25). Catalysed by 3,4-dihydroxy 2-butanone 4-phosphate synthase / GTP cyclohydrolase II: Desgi_2821.
2. 2,5-Diamino-6-(5-phospho-D-ribosylamino)pyrimidin-4(3H)-one => 5-Amino-6-(5'-phosphoribosylamino)uracil. 2,5-Diamino-6-(5-phospho-D-ribosylamino)pyrimidin-4(3H)-one + H2O <=> 5-Amino-6-(5'-phosphoribosylamino)uracil + Ammonia (R03459, EC 3.5.4.26). Catalysed by diaminohydroxyphosphoribosylaminopyrimidine deaminase / 5-amino-6-(5-phosphoribosylamino)uracil reductase: Desgi_2823.
3. 5-Amino-6-(5'-phosphoribosylamino)uracil => 5-Amino-6-(5'-phospho-D-ribitylamino)uracil. 5-Amino-6-(5'-phospho-D-ribitylamino)uracil + NADP+ <=> 5-Amino-6-(5'-phosphoribosylamino)uracil + NADPH + H+ (R03458, EC 1.1.1.193). Catalysed by diaminohydroxyphosphoribosylaminopyrimidine deaminase / 5-amino-6-(5-phosphoribosylamino)uracil reductase: Desgi_2823.
4. 5-Amino-6-(5'-phospho-D-ribitylamino)uracil => 5-Amino-6-(1-D-ribitylamino)uracil. Reaction R07280. No gene is listed for this step.
5. New starting compound: D-Ribulose 5-phosphate => L-3,4-Dihydroxybutan-2-one 4-phosphate. D-Ribulose 5-phosphate <=> L-3,4-Dihydroxybutan-2-one 4-phosphate + Formate (R07281, EC 4.1.99.12). Catalysed by 3,4-dihydroxy 2-butanone 4-phosphate synthase / GTP cyclohydrolase II: Desgi_2821.
6. 5-Amino-6-(1-D-ribitylamino)uracil + L-3,4-Dihydroxybutan-2-one 4-phosphate => 6,7-Dimethyl-8-(D-ribityl)lumazine. 5-Amino-6-(1-D-ribitylamino)uracil + L-3,4-Dihydroxybutan-2-one 4-phosphate <=> 6,7-Dimethyl-8-(D-ribityl)lumazine + 2 H2O + Orthophosphate (R04457, EC 2.5.1.78). Catalysed by 6,7-dimethyl-8-ribityllumazine synthase: Desgi_2820.
7. 6,7-Dimethyl-8-(D-ribityl)lumazine => Riboflavin. 2 6,7-Dimethyl-8-(D-ribityl)lumazine <=> Riboflavin + 5-Amino-6-(1-D-ribitylamino)uracil (R00066, EC 2.5.1.9). Catalysed by riboflavin synthase: Desgi_2822.
8. Riboflavin => FMN. ATP + Riboflavin <=> ADP + FMN (R00549, EC 2.7.1.26). Catalysed by riboflavin kinase / FMN adenylyltransferase: Desgi_1848.
9. FMN => FAD. ATP + FMN <=> Diphosphate + FAD (R00161, EC 2.7.7.2). Catalysed by riboflavin kinase / FMN adenylyltransferase: Desgi_1848.

Further reactions:
Dimethylallyl phosphate + Reduced FMN => Prenylated FMNH2. Dimethylallyl phosphate + Reduced FMN <=> Prenylated FMNH2 + Orthophosphate (R11225, EC 2.5.1.129). Catalysed by flavin prenyltransferase: Desgi_3980, Desgi_2402.
Dimethylallyl diphosphate => Dimethylallyl phosphate. Dimethylallyl diphosphate + H2O <=> Dimethylallyl phosphate + Orthophosphate (R12896, EC 3.6.1.-). Catalysed by ADP-ribose diphosphatase: Desgi_1914.
Prenol => Dimethylallyl phosphate. Prenol + ATP <=> Dimethylallyl phosphate + ADP (R12897, EC 2.7.1.-). Catalysed by hydroxyethylthiazole kinase: Desgi_3247, Desgi_4253.
